Organism: Amycolatopsis balhimycina DSM 5908. Proteins placed by automatic annotation (unreviewed entries).

Member: molybdopterin molybdotransferase (EC 2.10.1.1). Genes: DMA12_29455 (A0A428W8Z8), DMA12_21200 (A0A428WH85)
  adenylyl-molybdopterin + molybdate = Mo-molybdopterin + AMP + H(+) [RHEA:35047]
Member: GTP 3',8-cyclase (EC 4.1.99.22). Genes: moaA (DMA12_20495, A0A428WIV4)
  GTP + AH2 + S-adenosyl-L-methionine = (8S)-3',8-cyclo-7,8-dihydroguanosine 5'-triphosphate + 5'-deoxyadenosine + L-methionine + A + H(+) [RHEA:49576]
Member: cyclic pyranopterin monophosphate synthase (EC 4.6.1.17). Genes: moaC (DMA12_20515, A0A428WJ15)
  (8S)-3',8-cyclo-7,8-dihydroguanosine 5'-triphosphate = cyclic pyranopterin phosphate + diphosphate [RHEA:49580]
Other members. Genes: DMA12_20510 (A0A428WIZ2)

Pathway: molybdopterin biosynthesis (cofactor biosynthesis) in Amycolatopsis balhimycina DSM 5908.
